# B4galt3
Organism: Mus musculus (translated from human by orthology)
Identifier: Q91YY2
Protein name: Beta-1,4-galactosyltransferase 3

Regulation collected from pathway and interaction resources:
- Ar (Androgen receptor) regulates transcription of B4galt3 [HTRIdb; PMID 20610535]
- Foxp3 (Forkhead box protein P3) regulates transcription of B4galt3 [HTRIdb; PMID 20554955]
- Binding partners, no direction known: Arl15 [HPRD, SPIKE; PMID 16169070]; Sat1 [HPRD, SPIKE; PMID 16169070]; Surf2 [HPRD, SPIKE; PMID 16169070]